Organism: Ananas comosus
Source: MapMan bin assignment (PLAZA 5.0)

Genes assigned to this bin (1):
- Aco001646

MapMan bin: Protein homeostasis > proteolysis > protease inhibitor activities > PR6 protease inhibitor
Identifier: 19.4.6.4
Parent bin: Protein homeostasis > proteolysis > protease inhibitor activities
